Organism: Lampropedia puyangensis. Proteins placed by automatic annotation (unreviewed entries).

Sub-pathway: isopentenyl diphosphate from 1-deoxy-D-xylulose 5-phosphate
Step 1 of 6: 1-deoxy-D-xylulose-5-phosphate reductoisomerase (EC 1.1.1.267). Genes: dxr (E9531_06060, A0A4S8FB54)
  2-C-methyl-D-erythritol 4-phosphate + NADP(+) = 1-deoxy-D-xylulose 5-phosphate + NADPH + H(+) [RHEA:13717]
Step 2 of 6: 2-C-methyl-D-erythritol 4-phosphate cytidylyltransferase (EC 2.7.7.60). Genes: ispD (E9531_05505, A0A4S8F7Q6)
  2-C-methyl-D-erythritol 4-phosphate + CTP + H(+) = 4-CDP-2-C-methyl-D-erythritol + diphosphate [RHEA:13429]
Step 3 of 6: 4-(cytidine 5'-diphospho)-2-C-methyl-D-erythritol kinase (EC 2.7.1.148). Genes: ispE (E9531_11235, A0A4S8F3X0)
  4-CDP-2-C-methyl-D-erythritol + ATP = 4-CDP-2-C-methyl-D-erythritol 2-phosphate + ADP + H(+) [RHEA:18437]
Step 4 of 6: 2-C-methyl-D-erythritol 2,4-cyclodiphosphate synthase (EC 4.6.1.12). Genes: ispF (E9531_05510, A0A4S8F8T5)
  4-CDP-2-C-methyl-D-erythritol 2-phosphate = 2-C-methyl-D-erythritol 2,4-cyclic diphosphate + CMP [RHEA:23864]
Step 5 of 6: (E)-4-hydroxy-3-methylbut-2-enyl-diphosphate synthase (flavodoxin) (EC 1.17.7.3). Genes: ispG (E9531_08125, A0A4S8F9B9)
  (2E)-4-hydroxy-3-methylbut-2-enyl diphosphate + oxidized [flavodoxin] + H2O + 2 H(+) = 2-C-methyl-D-erythritol 2,4-cyclic diphosphate + reduced [flavodoxin] [RHEA:43604]
Step 6 of 6: 4-hydroxy-3-methylbut-2-enyl diphosphate reductase (EC 1.17.7.4). Genes: ispH (E9531_06110, A0A4S8F9T9)
  isopentenyl diphosphate + 2 oxidized [2Fe-2S]-[ferredoxin] + H2O = (2E)-4-hydroxy-3-methylbut-2-enyl diphosphate + 2 reduced [2Fe-2S]-[ferredoxin] + 2 H(+) [RHEA:24488]
  dimethylallyl diphosphate + 2 oxidized [2Fe-2S]-[ferredoxin] + H2O = (2E)-4-hydroxy-3-methylbut-2-enyl diphosphate + 2 reduced [2Fe-2S]-[ferredoxin] + 2 H(+) [RHEA:24825]

Pathway: isopentenyl diphosphate biosynthesis via DXP pathway (isoprenoid biosynthesis) in Lampropedia puyangensis.
